NAD(+) biosynthesis in Rhodinocichla rosea

Class: Cofactor biosynthesis. Proteins placed by automatic annotation (unreviewed entries).

Sub-pathway: nicotinamide D-ribonucleotide from 5-phospho-alpha-D-ribose 1-diphosphate and nicotinamide
Step 1 of 1: nicotinamide phosphoribosyltransferase (EC 2.4.2.12). Genes: Nampt (RHOROS_R02276, A0A7K8RP60)
  beta-nicotinamide D-ribonucleotide + diphosphate = 5-phospho-alpha-D-ribose 1-diphosphate + nicotinamide + H(+) [RHEA:16149]

Sub-pathway: nicotinate D-ribonucleotide from nicotinate
Step 1 of 1: nicotinate phosphoribosyltransferase (EC 6.3.4.21). Genes: Naprt (RHOROS_R12060, A0A7K8RKV8)
  5-phospho-alpha-D-ribose 1-diphosphate + nicotinate + ATP + H2O = nicotinate beta-D-ribonucleotide + ADP + phosphate + diphosphate [RHEA:36163]

Sub-pathway: deamido-NAD(+) from nicotinate D-ribonucleotide
Step 1 of 1: nicotinate-nucleotide adenylyltransferase (EC 2.7.7.18); nicotinamide-nucleotide adenylyltransferase (EC 2.7.7.1). Genes: Nmnat1 (RHOROS_R06799, A0A7K8S3P4)
  nicotinate beta-D-ribonucleotide + ATP + H(+) = deamido-NAD(+) + diphosphate [RHEA:22860]
  beta-nicotinamide D-ribonucleotide + ATP + H(+) = diphosphate + NAD(+) [RHEA:21360]

Not placed at a step:
Other members. Genes: Nadsyn1 (RHOROS_R07110, A0A7K8S2S6)
